Organism: Zobellella denitrificans. Proteins placed by automatic annotation (unreviewed entries).

Sub-pathway: glycine from L-threonine
Step 1 of 2: L-threonine 3-dehydrogenase (EC 1.1.1.103). Genes: tdh (AN401_00785, A0A231N1I9)
  L-threonine + NAD(+) = (2S)-2-amino-3-oxobutanoate + NADH + H(+) [RHEA:13161]
Step 2 of 2: glycine C-acetyltransferase (EC 2.3.1.29). Genes: kbl (AN401_00780, A0A231N199)
  glycine + acetyl-CoA = (2S)-2-amino-3-oxobutanoate + CoA [RHEA:20736]

Pathway: L-threonine degradation via oxydo-reductase pathway (amino-acid degradation) in Zobellella denitrificans.
